Organism: Canis lupus familiaris
Source: Rat Genome Database Pathway Ontology annotations
Evidence codes: ISO sequence orthology

Genes annotated directly (1):
- P2RY12 (purinergic receptor P2Y12): ISO from SMPDB

Pathway: ticlopidine pharmacodynamics pathway
The pathway of ticlopidine-interaction and of the biochemical or physiological responses to drug. The drug can irreversibly block the adenosine diphosphate (ADP) receptor. Genetic variations can cause differences in the response of the organism to the drug.
Identifier: PW:0001733
Parent terms: is a ticlopidine drug pathway
